Pentose phosphate pathway - Buteo buteo (common buzzard)
KEGG pathway bbut00030
Organism: Buteo buteo (common buzzard) (Eukaryotes > Animals > Birds > Accipitriformes)
Derived from the reference map by orthology, which does not show that the pathway is active here.
Only part of this genome's gene assignments is listed here.
Class: Metabolism > Carbohydrate metabolism

[Pentose phosphate pathway, oxidative phase, glucose-6P => ribulose-5P (module M00006, complete in this genome)]
(1) beta-D-Glucose 6-phosphate => D-Glucono-1,5-lactone 6-phosphate. beta-D-Glucose 6-phosphate + NADP+ <=> D-Glucono-1,5-lactone 6-phosphate + NADPH + H+ (R02736, EC 1.1.1.363, 1.1.1.49). Catalysed by hexose-6-phosphate dehydrogenase: H6PD (142030874).
(2) D-Glucono-1,5-lactone 6-phosphate => 6-Phospho-D-gluconate. D-Glucono-1,5-lactone 6-phosphate + H2O <=> 6-Phospho-D-gluconate (R02035, EC 3.1.1.31). Catalysed by 6-phosphogluconolactonase: PGLS (142029944); hexose-6-phosphate dehydrogenase: H6PD.
(3) 6-Phospho-D-gluconate => D-Ribulose 5-phosphate. 6-Phospho-D-gluconate + NADP+ <=> D-Ribulose 5-phosphate + CO2 + NADPH + H+ (R01528, EC 1.1.1.44). Catalysed by 6-phosphogluconate dehydrogenase: PGD (142030888). Alternatively: 6-Phospho-D-gluconate + NAD+ <=> D-Ribulose 5-phosphate + CO2 + NADH + H+ (R10221, EC 1.1.1.343). Catalysed by 6-phosphogluconate dehydrogenase: PGD.

[Pentose phosphate pathway, non-oxidative phase, fructose-6P => ribose-5P (module M00007, complete in this genome)]
(1) D-Fructose 6-phosphate + D-Glyceraldehyde 3-phosphate <=> D-Erythrose 4-phosphate + D-Xylulose 5-phosphate (R01067, EC 2.2.1.1). Catalysed by transketolase: TKT (142042575).
(2) D-Erythrose 4-phosphate + D-Fructose 6-phosphate <=> Sedoheptulose 7-phosphate + D-Glyceraldehyde 3-phosphate. Sedoheptulose 7-phosphate + D-Glyceraldehyde 3-phosphate <=> D-Erythrose 4-phosphate + D-Fructose 6-phosphate (R08575, EC 2.2.1.2). Catalysed by transaldolase: TALDO1 (142040500).
(3) Sedoheptulose 7-phosphate + D-Glyceraldehyde 3-phosphate <=> D-Ribose 5-phosphate + D-Xylulose 5-phosphate (R01641, EC 2.2.1.1). Catalysed by transketolase: TKT.
(4) D-Xylulose 5-phosphate <=> D-Ribulose 5-phosphate. Reaction R01529.
(5) D-Ribulose 5-phosphate <=> D-Ribose 5-phosphate. D-Ribose 5-phosphate <=> D-Ribulose 5-phosphate (R01056, EC 5.3.1.6). Catalysed by ribose 5-phosphate isomerase A: RPIA (142040445).

[Pentose phosphate pathway (Pentose phosphate cycle) (module M00004, partly present)]
(1) beta-D-Glucose 6-phosphate => D-Glucono-1,5-lactone 6-phosphate. Reaction R02736 (H6PD), as in step 1 of module M00006.
(2) D-Glucono-1,5-lactone 6-phosphate => 6-Phospho-D-gluconate. Reaction R02035 (PGLS, H6PD), as in step 2 of module M00006.
(3) 6-Phospho-D-gluconate => D-Ribulose 5-phosphate. Reaction R01528 (PGD), as in step 3 of module M00006. Alternatively: Reaction R10221 (PGD), as in step 3 of module M00006.
(4) D-Ribulose 5-phosphate <=> D-Xylulose 5-phosphate. Reaction R01529.
(5) From the product of step 3: D-Ribulose 5-phosphate <=> D-Ribose 5-phosphate. Reaction R01056 (RPIA), as in step 5 of module M00007.
(6) D-Ribose 5-phosphate + D-Xylulose 5-phosphate <=> Sedoheptulose 7-phosphate + D-Glyceraldehyde 3-phosphate. Reaction R01641 (TKT), as in step 3 of module M00007.
(7) Sedoheptulose 7-phosphate + D-Glyceraldehyde 3-phosphate <=> D-Erythrose 4-phosphate + D-Fructose 6-phosphate. Reaction R08575 (TALDO1), as in step 2 of module M00007.
(8) D-Erythrose 4-phosphate + D-Xylulose 5-phosphate <=> D-Fructose 6-phosphate + D-Glyceraldehyde 3-phosphate. Reaction R01067 (TKT), as in step 1 of module M00007.
(9) D-Fructose 6-phosphate <=> alpha-D-Glucose 6-phosphate. alpha-D-Glucose 6-phosphate <=> D-Fructose 6-phosphate (R13199, EC 5.3.1.9). Catalysed by glucose-6-phosphate isomerase: GPI (142036650).
(10) alpha-D-Glucose 6-phosphate <=> beta-D-Glucose 6-phosphate (R02739, EC 5.3.1.9). Catalysed by glucose-6-phosphate isomerase: GPI.

[Further reactions]
  D-Fructose 6-phosphate => D-Fructose 1,6-bisphosphate. ATP + D-Fructose 6-phosphate <=> ADP + D-Fructose 1,6-bisphosphate (R00756, EC 2.7.1.11). Catalysed by 6-phosphofructokinase 1: PFKL (142032884), PFKP (142039325), PFKM (142041049).
  D-Fructose 1,6-bisphosphate <=> D-Glyceraldehyde 3-phosphate. D-Fructose 1,6-bisphosphate <=> Glycerone phosphate + D-Glyceraldehyde 3-phosphate (R01068, EC 4.1.2.13). Catalysed by fructose-bisphosphate aldolase, class I: ALDOB (142026543), ALDOC (142033088).
  D-Ribose 5-phosphate <=> 5-Phospho-alpha-D-ribose 1-diphosphate. ATP + D-Ribose 5-phosphate <=> AMP + 5-Phospho-alpha-D-ribose 1-diphosphate (R01049, EC 2.7.6.1). Catalysed by ribose-phosphate pyrophosphokinase: PRPS1 (142043018), PRPS2 (142044708).
  alpha-D-Glucose 6-phosphate <=> beta-D-Fructose 6-phosphate (R02740, EC 5.3.1.9). Catalysed by glucose-6-phosphate isomerase: GPI.
  D-Gluconic acid => 6-Phospho-D-gluconate. ATP + D-Gluconic acid <=> ADP + 6-Phospho-D-gluconate (R01737, EC 2.7.1.12). Catalysed by gluconokinase: IDNK (142026869).
  D-Glycerate => 2-Phospho-D-glycerate. D-Glycerate + ATP <=> 2-Phospho-D-glycerate + ADP (R08572, EC 2.7.1.165). Catalysed by glycerate 2-kinase: GLYCTK (142042715).
  D-Glucono-1,5-lactone => D-Gluconic acid. D-Glucono-1,5-lactone + H2O <=> D-Gluconic acid (R01519, EC 3.1.1.17). Catalysed by gluconolactonase: RGN (142044599), 142044615.
  D-Ribose <=> D-Ribose 5-phosphate. ATP + D-Ribose <=> ADP + D-Ribose 5-phosphate (R01051, EC 2.7.1.15). Catalysed by ribokinase: RBKS (142037996).
  alpha-D-Ribose 1-phosphate <=> D-Ribose 5-phosphate (R01057, EC 5.4.2.2, 5.4.2.7). Catalysed by phosphoglucomutase: PGM1 (142035291); phosphoglucomutase / phosphopentomutase: PGM2 (142029444).
  Sedoheptulose => Sedoheptulose 7-phosphate. ATP + Sedoheptulose <=> ADP + Sedoheptulose 7-phosphate (R01844, EC 2.7.1.14). Catalysed by sedoheptulokinase: SHPK (142033142).
  2-Deoxy-D-ribose 1-phosphate <=> 2-Deoxy-D-ribose 5-phosphate (R02749, EC 5.4.2.7). Catalysed by phosphoglucomutase / phosphopentomutase: PGM2.
  Deoxyribose <=> 2-Deoxy-D-ribose 5-phosphate. 2-Deoxy-D-ribose 5-phosphate + ADP <=> Deoxyribose + ATP (R02750, EC 2.7.1.15). Catalysed by ribokinase: RBKS.

[Modules complete in this genome]
  PRPP biosynthesis, ribose-5P => PRPP (M00005)
  Pentose phosphate pathway, oxidative phase, glucose-6P => ribulose-5P (M00006)
  Pentose phosphate pathway, non-oxidative phase, fructose-6P => ribose-5P (M00007)
